Teichoic acid biosynthesis - Syntrophothermus lipocalidus
KEGG pathway slp00552
Organism: Syntrophothermus lipocalidus (Prokaryotes > Bacteria > Clostridia > Syntrophothermus)
The steps and any description are KEGG's general ones. This genome's genes are matched to them by orthology.
Class: Metabolism > Glycan biosynthesis and metabolism

Teichoic acids (TAs) are a class of cell surface glycopolymers found in the cell wall of Gram-positive bacteria. They are anionic polymers consisting of glycerol phosphate (GroP) or ribitol phosphate (RboP) repeat units linked by phosphodiester bonds. There are two types of teichoic acids: wall teichoic acid (WTA), which is attached to peptidoglycan by a disaccharide linkage unit, and lipoteichoic acid (LTA), which is attached to the plasma membrane by the Glc-DAG anchor. The repat units of both WTA and LTA may further be modified by glycosyl residues and/or D-alanine esters, generating structural variations.

Reactions
di-trans,poly-cis-Undecaprenyl diphosphate => di-trans,poly-cis-Undecaprenyl phosphate. di-trans,poly-cis-Undecaprenyl diphosphate + H2O <=> di-trans,poly-cis-Undecaprenyl phosphate + Orthophosphate (R05627, EC 3.6.1.27). Catalysed by undecaprenyl-diphosphatase: Slip_1037.
UDP-N-acetyl-D-glucosamine + di-trans,poly-cis-Undecaprenyl phosphate => N-Acetyl-alpha-D-glucosaminyl-diphospho-ditrans,octacis-undecaprenol. UDP-N-acetyl-D-glucosamine + di-trans,poly-cis-Undecaprenyl phosphate <=> N-Acetyl-alpha-D-glucosaminyl-diphospho-ditrans,octacis-undecaprenol + UMP (R12859, EC 2.7.8.33). Catalysed by UDP-GlcNAc:undecaprenyl-phosphate/decaprenyl-phosphate GlcNAc-1-phosphate transferase: Slip_0158.
N-Acetyl-alpha-D-glucosaminyl-diphospho-ditrans,octacis-undecaprenol + UDP-N-acetyl-D-mannosamine => N-Acetyl-beta-D-mannosaminyl-(1->4)-N-acetyl-alpha-D-glucosaminyl-diphospho-ditrans,octacis-undecaprenol. UDP-N-acetyl-D-mannosamine + N-Acetyl-alpha-D-glucosaminyl-diphospho-ditrans,octacis-undecaprenol <=> N-Acetyl-beta-D-mannosaminyl-(1->4)-N-acetyl-alpha-D-glucosaminyl-diphospho-ditrans,octacis-undecaprenol + UDP (R06129, EC 2.4.1.187). Catalysed by N-acetylglucosaminyldiphosphoundecaprenol N-acetyl-beta-D-mannosaminyltransferase: Slip_2273.
UDP-D-glucose + 1,2-Diacyl-sn-glycerol => beta-Glc-DAG. UDP-D-glucose + 1,2-Diacyl-sn-glycerol <=> UDP + beta-Glc-DAG (R12898, EC 2.4.1.315). Catalysed by processive 1,2-diacylglycerol beta-glucosyltransferase: Slip_0547.
UDP-D-glucose + beta-Glc-DAG => Glc2-DAG. UDP-D-glucose + beta-Glc-DAG <=> UDP + Glc2-DAG (R12899, EC 2.4.1.315). Catalysed by processive 1,2-diacylglycerol beta-glucosyltransferase: Slip_0547.
UDP-D-glucose + 1,2-Diacyl-sn-glycerol => alpha-Glc-DAG. UDP-D-glucose + 1,2-Diacyl-sn-glycerol <=> UDP + alpha-Glc-DAG (R12902, EC 2.4.1.337). Catalysed by 1,2-diacylglycerol 3-alpha-glucosyltransferase: Slip_0834.

Other genes on the map
Slip_0159: cell envelope-related transcriptional attenuator [K01005; EC 2.7.8.-]
